One subsystem of AGORA2 Anaerostipes caccae ERR171259, a genome-scale metabolic model of Anaerostipes caccae ERR171259, version 2.01: 7 reactions and 15 genes.

1. Galactokinase, EC 2.7.1.6
   ATP + D-Galactose -> ADP + D-galactopyranose 1-phosphate + H+  (cytosol)
   Genes: ERR171259.contigs.RAST.CDS.2443

2. Galactose-1-Phosphate Uridylyltransferase, EC 2.7.7.10, 2.7.7.64
   D-galactopyranose 1-phosphate + H+ + UTP <-> Diphosphate + UDP-D-galactose(2-)  (cytosol)
   Genes: ERR171259.contigs.RAST.CDS.2445

3. UDPglucose 4-Epimerase, EC 5.1.3.2
   UDPglucose <-> UDP-D-galactose(2-)  (cytosol)
   Genes: ERR171259.contigs.RAST.CDS.2446

4. UDPglucose-Hexose-1-Phosphate Uridylyltransferase, EC 2.7.7.12
   D-galactopyranose 1-phosphate + UDPglucose <-> D-Glucose 1-phosphate + UDP-D-galactose(2-)  (cytosol)

5. UTP-Glucose-1-Phosphate Uridylyltransferase, EC 2.7.7.9
   D-Glucose 1-phosphate + H+ + UTP <-> Diphosphate + UDPglucose  (cytosol)
   Genes: ERR171259.contigs.RAST.CDS.538

6. Galactitol-1-phosphate dehydrogenase, EC 1.1.1.251
   Galactitol 1-phosphate + NAD+ <-> H+ + NADH + D-Tagatose 6-phosphate  (cytosol)
   Genes: ERR171259.contigs.RAST.CDS.2424 or ERR171259.contigs.RAST.CDS.3147 or ERR171259.contigs.RAST.CDS.2426 or ERR171259.contigs.RAST.CDS.1081 or ERR171259.contigs.RAST.CDS.1289 or ERR171259.contigs.RAST.CDS.2737 or ERR171259.contigs.RAST.CDS.1080 or ERR171259.contigs.RAST.CDS.1293

7. Tagatose-bisphosphate aldolase, EC 4.1.2.40
   D-Tagatose 1,6-biphosphate <-> Dihydroxyacetone phosphate + Glyceraldehyde 3-phosphate  (cytosol)
   Genes: ERR171259.contigs.RAST.CDS.1298 or ERR171259.contigs.RAST.CDS.2430 or ERR171259.contigs.RAST.CDS.3148

Subsystem: Galactose metabolism